Pathway: Inositol phosphate metabolism - Corynebacterium minutissimum
KEGG pathway cmin00562
Organism: Corynebacterium minutissimum (Prokaryotes > Bacteria > Actinomycetota > Corynebacterium)
Projected from a reference pathway through KEGG orthologs, so not all of it need apply to this organism.
Class: Metabolism > Carbohydrate metabolism

## Reactions
1D-myo-Inositol 3-phosphate => myo-Inositol. 1D-myo-Inositol 3-phosphate + H2O <=> myo-Inositol + Orthophosphate (R01187, EC 3.1.3.25). Catalysed by myo-inositol-1(or 4)-monophosphatase: impA (NCTC10288_00863).
Inositol 1-phosphate => myo-Inositol. Inositol 1-phosphate + H2O <=> myo-Inositol + Orthophosphate (R01185, EC 3.1.3.25). Catalysed by myo-inositol-1(or 4)-monophosphatase: impA.
Glycerone phosphate => D-Glyceraldehyde 3-phosphate. D-Glyceraldehyde 3-phosphate <=> Glycerone phosphate (R01015, EC 5.3.1.1). Catalysed by triosephosphate isomerase (TIM): tpiA (NCTC10288_01323).
1D-myo-Inositol 3-phosphate => 1-Phosphatidyl-1D-myo-inositol 3-phosphate. 1D-myo-Inositol 3-phosphate + CDP-diacylglycerol <=> 1-Phosphatidyl-1D-myo-inositol 3-phosphate + CMP (R13328, EC 2.7.8.-). Catalysed by phosphatidylinositol phosphate synthase: pgsA1 (NCTC10288_01080).
myo-Inositol 4-phosphate => myo-Inositol. myo-Inositol 4-phosphate + H2O <=> myo-Inositol + Orthophosphate (R01186, EC 3.1.3.25). Catalysed by myo-inositol-1(or 4)-monophosphatase: impA.
